Ribosome 30S subunit in Plautia stali symbiont

Genome GCA_000180175.2 (Gammaproteobacteria); 21 of 21 orthologous groups present.

- RpsA, Ribosomal protein S1 (COG0539): E05_10570 (BAN95823.1, 569 aa)
- RpsB, Ribosomal protein S2 (COG0052): E05_02990 (BAN95065.1, 239 aa)
- RpsC, Ribosomal protein S3 (COG0092): E05_40640 (BAN98830.1, 232 aa)
- RpsD, Ribosomal protein S4 or related protein (COG0522): E05_40470 (BAN98813.1, 206 aa)
- RpsE, Ribosomal protein S5 (COG0098): E05_40530 (BAN98819.1, 166 aa)
- RpsF, Ribosomal protein S6 (COG0360): E05_30000 (BAN97766.1, 131 aa)
- RpsG, Ribosomal protein S7 (COG0049): E05_40760 (BAN98842.1, 156 aa)
- RpsH, Ribosomal protein S8 (COG0096): E05_40560 (BAN98822.1, 130 aa)
- RpsI, Ribosomal protein S9 (COG0103): E05_19760 (BAN96742.1, 130 aa)
- RpsJ, Ribosomal protein S10 (COG0051): E05_40710 (BAN98837.1, 103 aa)
- RpsK, Ribosomal protein S11 (COG0100): E05_40480 (BAN98814.1, 129 aa)
- RpsL, Ribosomal protein S12 (COG0048): E05_40770 (BAN98843.1, 124 aa)
- RpsM, Ribosomal protein S13 (COG0099): E05_40490 (BAN98815.1, 118 aa)
- RpsN, Ribosomal protein S14 (COG0199): E05_40570 (BAN98823.1, 101 aa)
- RpsO, Ribosomal protein S15P/S13E (COG0184): E05_19110 (BAN96677.1, 89 aa)
- RpsP, Ribosomal protein S16 (COG0228): E05_25290 (BAN97295.1, 92 aa)
- RpsQ, Ribosomal protein S17 (COG0186): E05_40610 (BAN98827.1, 84 aa)
- RpsR, Ribosomal protein S18 (COG0238): E05_30020 (BAN97768.1, 75 aa)
- RpsS, Ribosomal protein S19 (COG0185): E05_40660 (BAN98832.1, 92 aa)
- RpsT, Ribosomal protein S20 (COG0268): E05_44270 (BAN99193.1, 87 aa)
- RpsU, Ribosomal protein S21 (COG0828): E05_34550 (BAN98221.1, 71 aa)
